Carbohydrate-active enzymes of one genome, by CAZy family (locus or protein name [GenBank protein]).
Glycoside Hydrolases (GH) in 64 proteins; GlycosylTransferases (GT) in 64 proteins; Polysaccharide Lyases (PL) in 1 proteins; Carbohydrate Esterases (CE) in 10 proteins; Auxiliary Activitys (AA) in 5 proteins; Carbohydrate-Binding Modules (CBM) in 31 proteins

GH1 (2): PZB75_22450 [WEH35871.1]; PZB75_24995 [WEH36320.1]
GH3 (2): PZB75_21955 [WEH35785.1]; PZB75_08915 [WEH33484.1]
GH4 (2): PZB75_27560 [WEH36780.1]; PZB75_08620 [WEH33438.1]
GH13 (4): PZB75_23075 (TreS) [WEH35980.1]; PZB75_25910 (TreY) [WEH36487.1]; PZB75_23080 [WEH35981.1]; PZB75_06465 [WEH33053.1]
GH15 (4): PZB75_29660 [WEH37168.1]; PZB75_31235 [WEH37878.1]; PZB75_04900 [WEH32773.1]; PZB75_04635 [WEH32727.1]
GH16 (2): PZB75_25130 [WEH36347.1]; PZB75_16330 [WEH34780.1]
GH18 (4): PZB75_12970 [WEH37506.1]; PZB75_21215 [WEH35649.1]; PZB75_28645 [WEH36978.1]; PZB75_02955 [WEH32431.1]
GH18+CBM16 (1): PZB75_28595 [WEH36968.1]
GH18+CBM5 (2): PZB75_25445 [WEH36406.1]; PZB75_03100 [WEH32459.1]
GH19 (1): PZB75_14525 [WEH37527.1]
GH20 (2): PZB75_20385 [WEH35501.1]; PZB75_10045 [WEH33686.1]
GH23 (2): PZB75_31825 [WEH37989.1]; PZB75_13600 [WEH34303.1]
GH25 (2): PZB75_22285 [WEH35841.1]; PZB75_29575 [WEH37152.1]
GH26 (1): PZB75_10680 [WEH33798.1]
GH31 (1): PZB75_02810 [WEH32404.1]
GH33 (1): PZB75_23180 [WEH35999.1]
GH35 (1): PZB75_02415 [WEH32336.1]
GH46 (2): PZB75_26605 [WEH36609.1]; PZB75_27745 [WEH37710.1]
GH65 (2): PZB75_16065 [WEH37546.1]; PZB75_25275 [WEH36376.1]
GH75 (1): PZB75_26820 [WEH36648.1]
GH77 (1): PZB75_08565 (MalQ) [WEH33429.1]
GH84+CBM32 (1): PZB75_08575 [WEH33431.1]
GH114 (1): PZB75_09045 [WEH33508.1]
GH135 (1): PZB75_09050 [WEH33509.1]
GH171 (1): PZB75_04340 [WEH32676.1]
GH178 (1): PZB75_07025 [WEH33151.1]
GH184 (1): PZB75_21440 [WEH35691.1]
GHnc (4): PZB75_27685 [WEH36804.1]; PZB75_21040 [WEH35619.1]; PZB75_05465 [WEH32876.1]; PZB75_04780 [WEH32749.1]
GHnc+CBM50 (3): PZB75_28365 [WEH36926.1]; PZB75_10980 [WEH33848.1]; PZB75_10975 [WEH33847.1]
GT1 (3): PZB75_30055 [WEH37239.1]; PZB75_08455 [WEH33408.1]; PZB75_17590 [WEH35012.1]
GT2 (19): PZB75_26905 [WEH36664.1]; PZB75_26535 [WEH36597.1]; PZB75_08080 [WEH37447.1]; PZB75_20430 [WEH35510.1]; PZB75_25135 [WEH36348.1]; PZB75_26945 [WEH36671.1]; PZB75_26950 [WEH36672.1]; PZB75_10220 [WEH33718.1]; PZB75_10540 [WEH33776.1]; PZB75_02930 [WEH32426.1]; PZB75_10280 [WEH33729.1]; PZB75_04410 [WEH32688.1]; PZB75_08140 [WEH33351.1]; PZB75_10265 [WEH33726.1]; PZB75_01280 [WEH32129.1]; PZB75_10270 [WEH33727.1]; PZB75_10235 [WEH33721.1]; PZB75_08255 [WEH33374.1]; PZB75_10275 [WEH33728.1]
GT4 (12): PZB75_26925 [WEH36667.1]; PZB75_16440 [WEH34800.1]; PZB75_06105 [WEH32988.1]; PZB75_09075 (PelF) [WEH33512.1]; PZB75_04640 [WEH32728.1]; PZB75_03435 [WEH32520.1]; PZB75_18095 [WEH35100.1]; PZB75_13265 (MshA) [WEH34246.1]; PZB75_08120 [WEH33347.1]; PZB75_07035 [WEH33153.1]; PZB75_04535 [WEH32709.1]; PZB75_08130 [WEH33349.1]
GT9 (2): PZB75_26940 [WEH36670.1]; PZB75_26915 [WEH36665.1]
GT20 (1): PZB75_18430 [WEH35162.1]
GT28 (2): PZB75_18320 [WEH37568.1]; PZB75_05845 (MurG) [WEH32941.1]
GT35 (1): PZB75_23085 (GlgP) [WEH35982.1]
GT39 (1): PZB75_11300 [WEH33905.1]
GT51 (4): PZB75_21090 [WEH35627.1]; PZB75_17730 [WEH35036.1]; PZB75_09805 [WEH33641.1]; PZB75_14995 [WEH34535.1]
GT81 (1): PZB75_18435 [WEH35163.1]
GT87 (1): PZB75_07080 (fragment) [WEH37437.1]
GT89 (1): PZB75_25285 [WEH36378.1]
GT119 (4): PZB75_22360 [WEH35855.1]; PZB75_08205 (RodA) [WEH33364.1]; PZB75_15385 [WEH34608.1]; PZB75_05850 (FtsW) [WEH32942.1]
GTnc (11): PZB75_29110 [WEH37064.1]; PZB75_26920 [WEH36666.1]; PZB75_27875 [WEH37712.1]; PZB75_04415 [WEH32689.1]; PZB75_18105 [WEH35102.1]; PZB75_14360 [WEH34430.1]; PZB75_18100 [WEH35101.1]; PZB75_10480 [WEH33765.1]; PZB75_17230 [WEH34944.1]; PZB75_10225 [WEH33719.1]; PZB75_10725 [WEH33805.1]
PL31 (1): PZB75_05445 [WEH37411.1]
CE4 (4): PZB75_28550 [WEH36959.1]; PZB75_22280 [WEH37634.1]; PZB75_23170 (PuuE) [WEH35997.1]; PZB75_16360 [WEH34786.1]
CE4+GT2 (1): PZB75_10120 [WEH33699.1]
CE7 (1): PZB75_26090 [WEH36518.1]
CE9 (1): PZB75_18385 (NagA) [WEH35157.1]
CE14 (3): PZB75_21365 (MshB) [WEH35676.1]; PZB75_20830 (McA) [WEH35582.1]; PZB75_16380 [WEH34790.1]
AA10 (3): PZB75_25175 [WEH36356.1]; PZB75_09335 [WEH33560.1]; PZB75_00745 [WEH32033.1]
AA10+CBM5 (2): PZB75_28290 [WEH36912.1]; PZB75_20855 [WEH35587.1]
CBM2+GH18 (3): PZB75_22835 [WEH37643.1]; PZB75_26625 [WEH36612.1]; PZB75_09180 [WEH33531.1]
CBM5 (1): PZB75_06785 [WEH33107.1]
CBM5+GH19 (1): PZB75_16850 [WEH34875.1]
CBM12 (3): PZB75_28955 [WEH37036.1]; PZB75_12910 [WEH37504.1]; PZB75_12905 [WEH34182.1]
CBM12+GH19 (1): PZB75_06460 [WEH37429.1]
CBM13 (2): PZB75_21110 [WEH35630.1]; PZB75_02390 [WEH32331.1]
CBM16 (1): PZB75_20850 (fragment) [WEH35586.1]
CBM16+GH18 (3): PZB75_24040 [WEH36151.1]; PZB75_20935 [WEH37612.1]; PZB75_28285 [WEH36911.1]
CBM32 (1): PZB75_25015 [WEH36324.1]
CBM35 (1): PZB75_18380 [WEH35156.1]
CBM48+GH13 (3): PZB75_25885 (TreZ) [WEH36484.1]; PZB75_25915 (GlgX) [WEH36488.1]; PZB75_23065 (GlgB) [WEH35978.1]
CBM50 (1): PZB75_27950 [WEH36850.1]
CBM50+CBM50 (1): PZB75_31375 [WEH37904.1]

The entry described above is Streptomyces sp. AM 4-1-1.